A KEGG organism pathway
Organism: Aquirhabdus parva (Prokaryotes > Bacteria > other Gammaproteobacteria > Aquirhabdus)
Derived from the reference map by orthology, which does not show that the pathway is active here.

## Genes
- HYN46_09290: RNA polymerase sigma factor RpoD [K03086]
- HYN46_00725: RNA polymerase factor sigma-54 [K03092]

The pathway described above: Flagellar assembly - Aquirhabdus parva
KEGG pathway mbah02040
Class: Cellular Processes > Cell motility
